MapMan bin: Vesicle trafficking > post-Golgi trafficking > target membrane fusion > membrane fusion complexes > Qb-type SNARE components > Sec20-group component
Species: Setaria viridis
Database: MapMan bin assignment (PLAZA 5.0)
Identifier: 22.3.5.1.2.5
Parent bin: Vesicle trafficking > post-Golgi trafficking > target membrane fusion > membrane fusion complexes > Qb-type SNARE components

Genes assigned to this bin (3):
- Sevir.7G085050
- Sevir.7G084800
- Sevir.7G085151
